UDP-alpha-D-glucuronate biosynthesis in Fusarium anthophilum

Class: Nucleotide-sugar biosynthesis. Proteins placed by automatic annotation (unreviewed entries).

Sub-pathway: UDP-alpha-D-glucuronate from UDP-alpha-D-glucose
Step 1 of 1: UDP-glucose 6-dehydrogenase (EC 1.1.1.22). Genes: FANTH_4230 (A0A8H5E836)
  UDP-alpha-D-glucose + 2 NAD(+) + H2O = UDP-alpha-D-glucuronate + 2 NADH + 3 H(+) [RHEA:23596]
